A KEGG organism pathway
Organism: Methanothermococcus okinawensis (Prokaryotes > Archaea > Methanobacteriota > Methanothermococcus)
Derived from the reference map by orthology, which does not show that the pathway is active here.

[Genes]
* Metok_0052: glycosyl transferase family 9

The pathway described above: Lipopolysaccharide biosynthesis - Methanothermococcus okinawensis
KEGG pathway mok00540
Class: Metabolism > Glycan biosynthesis and metabolism
